Organism: Darwinula stevensoni. Proteins placed by automatic annotation (unreviewed entries).

Sub-pathway: 5-amino-1-(5-phospho-D-ribosyl)imidazole-4-carboxamide from 5-amino-1-(5-phospho-D-ribosyl)imidazole-4-carboxylate
Step 2 of 2: adenylosuccinate lyase (EC 4.3.2.2). Genes: DSTB1V02_LOCUS11534 (A0A7R9ACX5)
  (2S)-2-[5-amino-1-(5-phospho-beta-D-ribosyl)imidazole-4-carboxamido]succinate = 5-amino-1-(5-phospho-beta-D-ribosyl)imidazole-4-carboxamide + fumarate [RHEA:23920]
  N(6)-(1,2-dicarboxyethyl)-AMP = fumarate + AMP [RHEA:16853]

Sub-pathway: IMP from 5-formamido-1-(5-phospho-D-ribosyl)imidazole-4-carboxamide
Step 1 of 1: IMP cyclohydrolase (EC 3.5.4.10); phosphoribosylaminoimidazolecarboxamide formyltransferase (EC 2.1.2.3). Genes: DSTB1V02_LOCUS11284 (A0A7R9FQT8)
  IMP + H2O = 5-formamido-1-(5-phospho-D-ribosyl)imidazole-4-carboxamide [RHEA:18445]
  (6R)-10-formyltetrahydrofolate + 5-amino-1-(5-phospho-beta-D-ribosyl)imidazole-4-carboxamide = 5-formamido-1-(5-phospho-D-ribosyl)imidazole-4-carboxamide + (6S)-5,6,7,8-tetrahydrofolate [RHEA:22192]
  10-formyldihydrofolate + 5-amino-1-(5-phospho-beta-D-ribosyl)imidazole-4-carboxamide = 5-formamido-1-(5-phospho-D-ribosyl)imidazole-4-carboxamide + 7,8-dihydrofolate [RHEA:59144]

Sub-pathway: N(1)-(5-phospho-D-ribosyl)glycinamide from 5-phospho-alpha-D-ribose 1-diphosphate
Step 1 of 2: amidophosphoribosyltransferase (EC 2.4.2.14). Genes: DSTB1V02_LOCUS1589 (A0A7R9A368)
  5-phospho-beta-D-ribosylamine + L-glutamate + diphosphate = 5-phospho-alpha-D-ribose 1-diphosphate + L-glutamine + H2O [RHEA:14905]

Sub-pathway: N(2)-formyl-N(1)-(5-phospho-D-ribosyl)glycinamide from N(1)-(5-phospho-D-ribosyl)glycinamide (10-formyl THF route)
Step 1 of 1: phosphoribosylglycinamide formyltransferase 1 (EC 2.1.2.2). Genes: DSTB1V02_LOCUS11908 (A0A7R9ADG0)
  N(1)-(5-phospho-beta-D-ribosyl)glycinamide + (6R)-10-formyltetrahydrofolate = N(2)-formyl-N(1)-(5-phospho-beta-D-ribosyl)glycinamide + (6S)-5,6,7,8-tetrahydrofolate + H(+) [RHEA:15053]

Not placed at a step:
Other members. Genes: DSTB1V02_LOCUS7405 (A0A7R8XC47), DSTB1V02_LOCUS12250 (A0A7R9AEZ6), DSTB1V02_LOCUS13722 (A0A7R9AGQ7), DSTB1V02_LOCUS14543 (A0A7R9AI80), DSTB1V02_LOCUS14981 (A0A7R9AJ57), DSTB1V02_LOCUS15206 (A0A7R9AJG7), DSTB1V02_LOCUS14933 (A0A7R9AJH5), DSTB1V02_LOCUS15349 (A0A7R9AJR5), DSTB1V02_LOCUS11630 (A0A7R9FR05)

Pathway: IMP biosynthesis via de novo pathway (purine metabolism) in Darwinula stevensoni.
